A KEGG organism pathway
Organism: Streptomyces violaceus (Prokaryotes > Bacteria > Actinomycetota > Streptomyces)
Genes are placed on KEGG's reference pathway by orthology. The organism may not use every step.

Reaction sequence 1
1) alpha-D-Glucose => alpha-D-Glucose 6-phosphate. ATP + alpha-D-Glucose <=> ADP + alpha-D-Glucose 6-phosphate (R01786, EC 2.7.1.2). Catalysed by glucokinase: RI060_23445, RI060_31320, RI060_38205, RI060_07815. Alternatively: Polyphosphate + alpha-D-Glucose <=> Polyphosphate + alpha-D-Glucose 6-phosphate (R02189, EC 2.7.1.63). Catalysed by polyphosphate glucokinase: RI060_14370.
2) alpha-D-Glucose 6-phosphate <=> D-Fructose 6-phosphate (R13199, EC 5.3.1.9). Catalysed by glucose-6-phosphate isomerase: pgi (RI060_32450), pgi (RI060_06415).
3) D-Fructose 6-phosphate => D-Fructose 1,6-bisphosphate. ATP + D-Fructose 6-phosphate <=> ADP + D-Fructose 1,6-bisphosphate (R00756, EC 2.7.1.11). Catalysed by ATP-dependent phosphofructokinase / diphosphate-dependent phosphofructokinase: RI060_12535, RI060_31355, RI060_36625.
4) D-Fructose 1,6-bisphosphate <=> Glycerone phosphate + D-Glyceraldehyde 3-phosphate (R01068, EC 4.1.2.13). Catalysed by fructose-bisphosphate aldolase, class II: fbaA (RI060_19155), RI060_38740.
5) Glycerone phosphate <=> D-Glyceraldehyde 3-phosphate. D-Glyceraldehyde 3-phosphate <=> Glycerone phosphate (R01015, EC 5.3.1.1). Catalysed by triosephosphate isomerase (TIM): tpiA (RI060_32430).
6) D-Glyceraldehyde 3-phosphate <=> 3-Phospho-D-glyceroyl phosphate. D-Glyceraldehyde 3-phosphate + Orthophosphate + NAD+ <=> 3-Phospho-D-glyceroyl phosphate + NADH + H+ (R01061, EC 1.2.1.12). Catalysed by glyceraldehyde 3-phosphate dehydrogenase (phosphorylating): gap (RI060_32420), RI060_01070.
7) 3-Phospho-D-glyceroyl phosphate <=> 3-Phospho-D-glycerate. ATP + 3-Phospho-D-glycerate <=> ADP + 3-Phospho-D-glyceroyl phosphate (R01512, EC 2.7.2.3). Catalysed by phosphoglycerate kinase: RI060_32425.
8) 3-Phospho-D-glycerate <=> 2-Phospho-D-glycerate. 2-Phospho-D-glycerate <=> 3-Phospho-D-glycerate (R01518, EC 5.4.2.11). Catalysed by 2,3-bisphosphoglycerate-dependent phosphoglycerate mutase: RI060_23255.
9) 2-Phospho-D-glycerate <=> Phosphoenolpyruvate. 2-Phospho-D-glycerate <=> Phosphoenolpyruvate + H2O (R00658, EC 4.2.1.11). Catalysed by enolase 1/2/3: eno (RI060_25270), eno (RI060_01630).
10) Phosphoenolpyruvate => Pyruvate. ATP + Pyruvate <=> ADP + Phosphoenolpyruvate (R00200, EC 2.7.1.40). Catalysed by pyruvate kinase: pyk (RI060_12550), pyk (RI060_31980).

Reaction sequence 2
1) Oxaloacetate => Phosphoenolpyruvate. GTP + Oxaloacetate <=> GDP + Phosphoenolpyruvate + CO2 (R00431, EC 4.1.1.32). Catalysed by phosphoenolpyruvate carboxykinase (GTP): RI060_14850. Alternatively: ITP + Oxaloacetate <=> IDP + Phosphoenolpyruvate + CO2 (R00726, EC 4.1.1.32). Catalysed by phosphoenolpyruvate carboxykinase (GTP): RI060_14850.
2) Phosphoenolpyruvate <=> 2-Phospho-D-glycerate. Reaction R00658 (eno), as in step 9 of reaction sequence 1.
3) 2-Phospho-D-glycerate <=> 3-Phospho-D-glycerate. Reaction R01518 (RI060_23255), as in step 8 of reaction sequence 1.
4) 3-Phospho-D-glycerate <=> 3-Phospho-D-glyceroyl phosphate. Reaction R01512 (RI060_32425), as in step 7 of reaction sequence 1.
5) 3-Phospho-D-glyceroyl phosphate <=> D-Glyceraldehyde 3-phosphate. Reaction R01061 (gap, RI060_01070), as in step 6 of reaction sequence 1.
6) D-Glyceraldehyde 3-phosphate <=> Glycerone phosphate. Reaction R01015 (tpiA), as in step 5 of reaction sequence 1.
7) Glycerone phosphate + D-Glyceraldehyde 3-phosphate <=> D-Fructose 1,6-bisphosphate. Reaction R01068 (fbaA, RI060_38740), as in step 4 of reaction sequence 1.
8) D-Fructose 1,6-bisphosphate => D-Fructose 6-phosphate. D-Fructose 1,6-bisphosphate + H2O <=> D-Fructose 6-phosphate + Orthophosphate (R00762, EC 3.1.3.11). Catalysed by fructose-1,6-bisphosphatase II: glpX (RI060_14400).

Reaction sequence 3
1) Pyruvate + Thiamin diphosphate => 2-(alpha-Hydroxyethyl)thiamine diphosphate. Pyruvate + Thiamin diphosphate <=> 2-(alpha-Hydroxyethyl)thiamine diphosphate + CO2 (R00014, EC 1.2.4.1). Catalysed by pyruvate dehydrogenase E1 component: aceE (RI060_29760), aceE (RI060_30980).
2) 2-(alpha-Hydroxyethyl)thiamine diphosphate + Enzyme N6-(lipoyl)lysine <=> [Dihydrolipoyllysine-residue acetyltransferase] S-acetyldihydrolipoyllysine + Thiamin diphosphate (R03270, EC 1.2.4.1). Catalysed by pyruvate dehydrogenase E1 component: aceE.
3) [Dihydrolipoyllysine-residue acetyltransferase] S-acetyldihydrolipoyllysine <=> Acetyl-CoA + Enzyme N6-(dihydrolipoyl)lysine. Acetyl-CoA + Enzyme N6-(dihydrolipoyl)lysine <=> CoA + [Dihydrolipoyllysine-residue acetyltransferase] S-acetyldihydrolipoyllysine (R02569, EC 2.3.1.12). Catalysed by pyruvate dehydrogenase E2 component (dihydrolipoyllysine-residue acetyltransferase): sucB (RI060_30990), RI060_40050.
* Alternative to steps 1-3: Pyruvate => Acetyl-CoA. Pyruvate + CoA + NAD+ <=> Acetyl-CoA + CO2 + NADH + H+ (R00209, EC 1.2.1.104). Catalysed by pyruvate dehydrogenase E1 component: aceE; dihydrolipoyl dehydrogenase: lpdA (RI060_30995), lpdA (RI060_08925); pyruvate dehydrogenase E2 component (dihydrolipoyllysine-residue acetyltransferase): sucB, RI060_40050. Alternatively: 2 Reduced ferredoxin + Acetyl-CoA + CO2 + 2 H+ <=> 2 Oxidized ferredoxin + Pyruvate + CoA (R01196, EC 1.2.7.11). Catalysed by 2-oxoglutarate/2-oxoacid ferredoxin oxidoreductase subunit alpha: RI060_16625; 2-oxoglutarate/2-oxoacid ferredoxin oxidoreductase subunit beta: RI060_16630.
4) Enzyme N6-(dihydrolipoyl)lysine <=> Enzyme N6-(lipoyl)lysine. Enzyme N6-(dihydrolipoyl)lysine + NAD+ <=> Enzyme N6-(lipoyl)lysine + NADH + H+ (R07618, EC 1.8.1.4). Catalysed by dihydrolipoyl dehydrogenase: lpdA.

Further reactions
* alpha-D-Glucose <=> beta-D-Glucose (R01602, EC 5.1.3.3). Catalysed by aldose 1-epimerase: RI060_19165, RI060_29585, RI060_29665.
* beta-D-Glucose => beta-D-Glucose 6-phosphate. ATP + beta-D-Glucose <=> ADP + beta-D-Glucose 6-phosphate (R01600, EC 2.7.1.2). Catalysed by glucokinase: RI060_23445, RI060_31320, RI060_38205, RI060_07815.
* beta-D-Glucose => beta-D-Glucose 6-phosphate. Polyphosphate + beta-D-Glucose <=> Polyphosphate + beta-D-Glucose 6-phosphate (R02187, EC 2.7.1.63). Catalysed by polyphosphate glucokinase: RI060_14370.
* alpha-D-Glucose 6-phosphate <=> beta-D-Glucose 6-phosphate (R02739, EC 5.3.1.9). Catalysed by glucose-6-phosphate isomerase: pgi.
* alpha-D-Glucose 6-phosphate <=> beta-D-Fructose 6-phosphate (R02740, EC 5.3.1.9). Catalysed by glucose-6-phosphate isomerase: pgi.
* D-Fructose 6-phosphate <=> D-Fructose 1,6-bisphosphate. Diphosphate + D-Fructose 6-phosphate <=> Orthophosphate + D-Fructose 1,6-bisphosphate (R00764, EC 2.7.1.90). Catalysed by ATP-dependent phosphofructokinase / diphosphate-dependent phosphofructokinase: RI060_12535, RI060_31355, RI060_36625.
* Pyruvate <=> Phosphoenolpyruvate. ATP + Pyruvate + Orthophosphate <=> AMP + Phosphoenolpyruvate + Diphosphate (R00206, EC 2.7.9.1). Catalysed by pyruvate, orthophosphate dikinase: ppdK (RI060_28750), RI060_40085.
* Acetyl-CoA => Acetate. ATP + Acetate + CoA <=> ADP + Acetyl-CoA + Orthophosphate (R00229, EC 6.2.1.13). Catalysed by acetate---CoA ligase (ADP-forming): RI060_24100.
* Acetate => Acetyl-CoA. ATP + Acetate + CoA <=> AMP + Diphosphate + Acetyl-CoA (R00235, EC 6.2.1.1). Catalysed by acetyl-CoA synthetase: acs (RI060_18780), RI060_08095.
* Acetaldehyde <=> Acetate. Acetaldehyde + NAD+ + H2O <=> Acetate + NADH + H+ (R00710, EC 1.2.1.3). Catalysed by aldehyde dehydrogenase (NAD+): RI060_15115, RI060_18435, RI060_30060, RI060_33875, RI060_39640, RI060_03500.
* Acetaldehyde <=> Acetate. Acetaldehyde + NADP+ + H2O <=> Acetate + NADPH + H+ (R00711, EC 1.2.1.-). Catalysed by aldehyde dehydrogenase: RI060_37555.
* Ethanol <=> Acetaldehyde. Ethanol + NADP+ <=> Acetaldehyde + NADPH + H+ (R00746, EC 1.1.1.2). Catalysed by alcohol dehydrogenase (NADP+): RI060_14990, RI060_06585.
* Ethanol <=> Acetaldehyde. Ethanol + NAD+ <=> Acetaldehyde + NADH + H+ (R00754, EC 1.1.1.1). Catalysed by S-(hydroxymethyl)glutathione dehydrogenase / alcohol dehydrogenase: RI060_30145, RI060_33880; alcohol dehydrogenase, propanol-preferring: RI060_39975.
* D-Glucose 1-phosphate <=> alpha-D-Glucose 6-phosphate (R00959, EC 5.4.2.2). Catalysed by phosphoglucomutase: pgm (RI060_41635).
* D-Glucose => alpha-D-Glucose 6-phosphate. Protein N(pi)-phospho-L-histidine + D-Glucose <=> Protein histidine + alpha-D-Glucose 6-phosphate (R02738, EC 2.7.1.199). Catalysed by sugar PTS system EIIA component: RI060_35600.
* Salicin => Salicin 6-phosphate. Protein N(pi)-phospho-L-histidine + Salicin <=> Protein histidine + Salicin 6-phosphate (R04394, EC 2.7.1.-). Catalysed by sugar PTS system EIIA component: RI060_35600.
* Salicin 6-phosphate => beta-D-Glucose 6-phosphate. Salicin 6-phosphate + H2O <=> Salicyl alcohol + beta-D-Glucose 6-phosphate (R05134, EC 3.2.1.86). Catalysed by 6-phospho-beta-glucosidase: RI060_27520, RI060_06290.
* Arbutin => Arbutin 6-phosphate. Protein N(pi)-phospho-L-histidine + Arbutin <=> Protein histidine + Arbutin 6-phosphate (R05132, EC 2.7.1.-). Catalysed by sugar PTS system EIIA component: RI060_35600.
* Arbutin 6-phosphate => beta-D-Glucose 6-phosphate. Arbutin 6-phosphate + H2O <=> Hydroquinone + beta-D-Glucose 6-phosphate (R05133, EC 3.2.1.86). Catalysed by 6-phospho-beta-glucosidase: RI060_27520, RI060_06290.

The pathway described above: Glycolysis / Gluconeogenesis - Streptomyces violaceus
KEGG pathway sjn00010
Class: Metabolism > Carbohydrate metabolism

Modules complete in this genome
* Glycolysis, core module involving three-carbon compounds (M00002)
* Gluconeogenesis, oxaloacetate => fructose-6P (M00003)
* Glycolysis (Embden-Meyerhof pathway), glucose => pyruvate (M00001)
* Pyruvate oxidation, pyruvate => acetyl-CoA (M00307)
